Riboflavin metabolism in Nioella nitratireducens SSW136
Subsystem of EMBL GEMs Nioella nitratireducens SSW136, a genome-scale metabolic model of Nioella nitratireducens SSW136. It holds 3 reactions and 4 genes.
The model file names no subsystems; reactions are grouped by the subsystem or pathway that their identifiers have in BiGG, VMH, KEGG or MetaCyc, so a group may be only a fragment of its pathway.

reaction | equation | compartment | EC | gene rule | PMID
ACP1 FMN | FMN + H2O -> Phosphate + Riboflavin | cytosol | 3.1.3.2 | WP_071673682.1 | -
GTP cyclohydrolase II | GTP + 3 H2O -> Formate + 2 H+ + Diphosphate + 2 5 Diamino 6 hydroxy 4 5 phosphoribosylamino pyrimidine | cytosol | - | WP_071672802.1 or WP_071674431.1 | -
Diaminohydroxyphosphoribosylaminopyrimidine deaminase | H+ + H2O + 2 5 Diamino 6 hydroxy 4 5 phosphoribosylamino pyrimidine -> 5-Amino-6-(5'-phosphoribosylamino)uracil + Ammonium | cytosol | - | WP_071672810.1 | -

Genes: WP_071673682.1, WP_071672810.1, WP_071672802.1, WP_071674431.1